Organism: Petunia axillaris
Source: PlantRegMap
Method: promoter scan with the factor's binding motif, no further support

Genes with the motif in their promoter (518):
Peaxi162Scf00000g03512, Peaxi162Scf00001g00142, Peaxi162Scf00001g00412, Peaxi162Scf00001g01812, Peaxi162Scf00001g04320, Peaxi162Scf00002g00042, Peaxi162Scf00002g00162, Peaxi162Scf00002g00171, Peaxi162Scf00002g00349, Peaxi162Scf00002g00372, Peaxi162Scf00002g00723, Peaxi162Scf00002g05435, Peaxi162Scf00003g00510, Peaxi162Scf00003g02037, Peaxi162Scf00003g03237, Peaxi162Scf00003g04130, Peaxi162Scf00003g04536, Peaxi162Scf00003g05122, Peaxi162Scf00004g02222, Peaxi162Scf00004g04219, Peaxi162Scf00004g04618, Peaxi162Scf00005g00439, Peaxi162Scf00005g00472, Peaxi162Scf00005g01017, Peaxi162Scf00005g01018,
Peaxi162Scf00006g00174, Peaxi162Scf00007g00285, Peaxi162Scf00007g01624, Peaxi162Scf00007g01730, Peaxi162Scf00008g00097, Peaxi162Scf00009g00082, Peaxi162Scf00009g00230, Peaxi162Scf00010g00917, Peaxi162Scf00011g00243, Peaxi162Scf00011g01843, Peaxi162Scf00011t00314, Peaxi162Scf00011t00315, Peaxi162Scf00012g00102, Peaxi162Scf00012g01521, Peaxi162Scf00013g00229, Peaxi162Scf00013g00437, Peaxi162Scf00013g02411, Peaxi162Scf00013t00041, Peaxi162Scf00014g00287, Peaxi162Scf00015g00232, Peaxi162Scf00015g00622, Peaxi162Scf00015g00824, Peaxi162Scf00015g00945, Peaxi162Scf00016g00203, Peaxi162Scf00016g00239,
Peaxi162Scf00016g01334, Peaxi162Scf00016g02810, Peaxi162Scf00017g02821, Peaxi162Scf00017g03129, Peaxi162Scf00019g00104, Peaxi162Scf00020g00076, Peaxi162Scf00020g00194, Peaxi162Scf00020g00322, Peaxi162Scf00020g02022, Peaxi162Scf00021g00192, Peaxi162Scf00022g00005, Peaxi162Scf00024g02614, Peaxi162Scf00025g01320, Peaxi162Scf00025g02826, Peaxi162Scf00026g02810, Peaxi162Scf00027g00213, Peaxi162Scf00027g02614, Peaxi162Scf00028g00302, Peaxi162Scf00030g00015, Peaxi162Scf00030g00043, Peaxi162Scf00032g00328, Peaxi162Scf00032g02416, Peaxi162Scf00033g02835, Peaxi162Scf00034g02114, Peaxi162Scf00035g00163,
Peaxi162Scf00035g03126, Peaxi162Scf00036g00916, Peaxi162Scf00037g00024, Peaxi162Scf00037g00096, Peaxi162Scf00037g00333, Peaxi162Scf00037g01418, Peaxi162Scf00037g01717, Peaxi162Scf00038g00014, Peaxi162Scf00038g00410, Peaxi162Scf00038g01124, Peaxi162Scf00038g02644, Peaxi162Scf00039g00298, Peaxi162Scf00039g01233, Peaxi162Scf00041g00314, Peaxi162Scf00041g01811, Peaxi162Scf00041g02010, Peaxi162Scf00042g02726, Peaxi162Scf00042t00001, Peaxi162Scf00045g00324, Peaxi162Scf00045g01112, Peaxi162Scf00045g01458, Peaxi162Scf00045g01943, Peaxi162Scf00045g02238, Peaxi162Scf00045g02324, Peaxi162Scf00045g02527,
Peaxi162Scf00046g00528, Peaxi162Scf00047g00728, Peaxi162Scf00047g00729, Peaxi162Scf00047g01035, Peaxi162Scf00047g01626, Peaxi162Scf00047g10141, Peaxi162Scf00048g00311, Peaxi162Scf00049g00085, Peaxi162Scf00049g00088, Peaxi162Scf00049g02222, Peaxi162Scf00050g00146, Peaxi162Scf00050g02113, Peaxi162Scf00051g00109, Peaxi162Scf00051g01310, Peaxi162Scf00051t00131, Peaxi162Scf00052g00015, Peaxi162Scf00053g02316, Peaxi162Scf00058g00010, Peaxi162Scf00058g00294, Peaxi162Scf00058g00612, Peaxi162Scf00060g00621, Peaxi162Scf00062g00201, Peaxi162Scf00062g01216, Peaxi162Scf00062g02216, Peaxi162Scf00064g00059,
Peaxi162Scf00064g00910, Peaxi162Scf00064g01633, Peaxi162Scf00067g00115, Peaxi162Scf00067g00233, Peaxi162Scf00068g01812, Peaxi162Scf00068g02515, Peaxi162Scf00069g00081, Peaxi162Scf00069g00612, Peaxi162Scf00069g01736, Peaxi162Scf00069g02237, Peaxi162Scf00069g02239, Peaxi162Scf00070g00020, Peaxi162Scf00070g00028, Peaxi162Scf00071g00138, Peaxi162Scf00073g00111, Peaxi162Scf00073g00226, Peaxi162Scf00073g00227, Peaxi162Scf00073g01727, Peaxi162Scf00074g00634, Peaxi162Scf00076g00413, Peaxi162Scf00078g00181, Peaxi162Scf00078g01329, Peaxi162Scf00080g00211, Peaxi162Scf00081g00118, Peaxi162Scf00081g00716,
Peaxi162Scf00085g00166, Peaxi162Scf00086g00178, Peaxi162Scf00088g01717, Peaxi162Scf00089g00174, Peaxi162Scf00089g01436, Peaxi162Scf00090g00082, Peaxi162Scf00091g00096, Peaxi162Scf00097g00027, Peaxi162Scf00098g00814, Peaxi162Scf00100g00024, Peaxi162Scf00100g00716, Peaxi162Scf00104g00013, Peaxi162Scf00104t00121, Peaxi162Scf00105g00103, Peaxi162Scf00105g00616, Peaxi162Scf00106g00614, Peaxi162Scf00108g00616, Peaxi162Scf00109g00015, Peaxi162Scf00111g00633, Peaxi162Scf00114g00127, Peaxi162Scf00117g00059, Peaxi162Scf00117g00321, Peaxi162Scf00118g00223, Peaxi162Scf00121g02310, Peaxi162Scf00122g02315,
Peaxi162Scf00123g01014, Peaxi162Scf00124g01420, Peaxi162Scf00126g00322, Peaxi162Scf00128g00138, Peaxi162Scf00128g01418, Peaxi162Scf00129g01232, Peaxi162Scf00129g01535, Peaxi162Scf00130g00619, Peaxi162Scf00130g00826, Peaxi162Scf00131g00415, Peaxi162Scf00132g00018, Peaxi162Scf00135g00213, Peaxi162Scf00135g00313, Peaxi162Scf00135g01413, Peaxi162Scf00135g01424, Peaxi162Scf00136g02214, Peaxi162Scf00141g01430, Peaxi162Scf00146g00514, Peaxi162Scf00152t00162, Peaxi162Scf00154g00092, Peaxi162Scf00154g01132, Peaxi162Scf00156g00102, Peaxi162Scf00157g01524, Peaxi162Scf00158g00046, Peaxi162Scf00159g00048,
Peaxi162Scf00159g01651, Peaxi162Scf00161g00157, Peaxi162Scf00164g01110, Peaxi162Scf00166g00053, Peaxi162Scf00166g00617, Peaxi162Scf00167g00084, Peaxi162Scf00169g00182, Peaxi162Scf00171g00236, Peaxi162Scf00173g00323, Peaxi162Scf00175g01023, Peaxi162Scf00178g00039, Peaxi162Scf00189g00121, Peaxi162Scf00189g01210, Peaxi162Scf00192g00036, Peaxi162Scf00194g00110, Peaxi162Scf00194g00939, Peaxi162Scf00196g00076, Peaxi162Scf00196g00319, Peaxi162Scf00198g01017, Peaxi162Scf00200g01315, Peaxi162Scf00205g00721, Peaxi162Scf00205g00812, Peaxi162Scf00205g00818, Peaxi162Scf00205g01133, Peaxi162Scf00205g01217,
Peaxi162Scf00206g00106, Peaxi162Scf00207g00143, Peaxi162Scf00207g00313, Peaxi162Scf00207g00738, Peaxi162Scf00207g01031, Peaxi162Scf00209g00517, Peaxi162Scf00209g00714, Peaxi162Scf00209g00719, Peaxi162Scf00212t00023, Peaxi162Scf00213g01418, Peaxi162Scf00215g00052, Peaxi162Scf00216g01419, Peaxi162Scf00222g00058, Peaxi162Scf00222g00912, Peaxi162Scf00224g00218, Peaxi162Scf00231g00251, Peaxi162Scf00231g00432, Peaxi162Scf00232g01125, Peaxi162Scf00234g00410, Peaxi162Scf00235g00003, Peaxi162Scf00235g00210, Peaxi162Scf00235g00819, Peaxi162Scf00235g00839, Peaxi162Scf00236g00042, Peaxi162Scf00238g00213,
Peaxi162Scf00241g00066, Peaxi162Scf00241g00416, Peaxi162Scf00242g00091, Peaxi162Scf00248g00031, Peaxi162Scf00252g00311, Peaxi162Scf00252g00410, Peaxi162Scf00255g01021, Peaxi162Scf00255g01121, Peaxi162Scf00258g00045, Peaxi162Scf00259g00051, Peaxi162Scf00263g00417, Peaxi162Scf00263g00515, Peaxi162Scf00264g00416, Peaxi162Scf00265g00015, Peaxi162Scf00267g01228, Peaxi162Scf00268g01216, Peaxi162Scf00269g00034, Peaxi162Scf00272g00044, Peaxi162Scf00274g00336, Peaxi162Scf00276g00413, Peaxi162Scf00276g00614, Peaxi162Scf00284g00234, Peaxi162Scf00284g00821, Peaxi162Scf00284g01042, Peaxi162Scf00284t00072,
Peaxi162Scf00285g00929, Peaxi162Scf00286g00722, Peaxi162Scf00287g01315, Peaxi162Scf00288g00118, Peaxi162Scf00289g00310, Peaxi162Scf00296g00715, Peaxi162Scf00299g00004, Peaxi162Scf00299g00053, Peaxi162Scf00299g00865, Peaxi162Scf00301g00033, Peaxi162Scf00304g01122, Peaxi162Scf00304g01353, Peaxi162Scf00309g00331, Peaxi162Scf00309g00810, Peaxi162Scf00313g00073, Peaxi162Scf00313g00819, Peaxi162Scf00314g00534, Peaxi162Scf00314g00629, Peaxi162Scf00314g00634, Peaxi162Scf00314g10019, Peaxi162Scf00316g00329, Peaxi162Scf00316g01013, Peaxi162Scf00323g00822, Peaxi162Scf00327g00121, Peaxi162Scf00327g00122,
Peaxi162Scf00328g00120, Peaxi162Scf00329g00031, Peaxi162Scf00329g00945, Peaxi162Scf00334g00098, Peaxi162Scf00334g00114, Peaxi162Scf00334g00124, Peaxi162Scf00337g00623, Peaxi162Scf00342g00124, Peaxi162Scf00344g00056, Peaxi162Scf00344g02015, Peaxi162Scf00347g10011, Peaxi162Scf00351g00625, Peaxi162Scf00353g00735, Peaxi162Scf00358g00512, Peaxi162Scf00360g00124, Peaxi162Scf00361g00045, Peaxi162Scf00362g00641, Peaxi162Scf00362g00836, Peaxi162Scf00363g00520, Peaxi162Scf00366g10014, Peaxi162Scf00372g00069, Peaxi162Scf00376g00327, Peaxi162Scf00377g00830, Peaxi162Scf00380g00098, Peaxi162Scf00380g01014,
Peaxi162Scf00385g00810, Peaxi162Scf00395g00062, Peaxi162Scf00395g00316, Peaxi162Scf00395g00318, Peaxi162Scf00401g00118, Peaxi162Scf00401g00830, Peaxi162Scf00404g00027, Peaxi162Scf00406g00210, Peaxi162Scf00406g00211, Peaxi162Scf00408g00034, Peaxi162Scf00409g00422, Peaxi162Scf00411g00055, Peaxi162Scf00413g00314, Peaxi162Scf00420g00123, Peaxi162Scf00420g00251, Peaxi162Scf00420g00442, Peaxi162Scf00421g00006, Peaxi162Scf00421g00008, Peaxi162Scf00423g00049, Peaxi162Scf00423g00816, Peaxi162Scf00430g00310, Peaxi162Scf00433g00411, Peaxi162Scf00434g00730, Peaxi162Scf00439g00071, Peaxi162Scf00447g00116,
Peaxi162Scf00449g00019, Peaxi162Scf00449g00821, Peaxi162Scf00451g00021, Peaxi162Scf00451g00717, Peaxi162Scf00464g00433, Peaxi162Scf00469g00022, Peaxi162Scf00469g00127, Peaxi162Scf00472g00823, Peaxi162Scf00475g00310, Peaxi162Scf00475g00418, Peaxi162Scf00476g00632, Peaxi162Scf00481g00327, Peaxi162Scf00481g00511, Peaxi162Scf00486g00082, Peaxi162Scf00488g00813, Peaxi162Scf00491g00051, Peaxi162Scf00498g00316, Peaxi162Scf00502g00827, Peaxi162Scf00516g00424, Peaxi162Scf00517g00636, Peaxi162Scf00519g00423, Peaxi162Scf00530g00051, Peaxi162Scf00531g00212, Peaxi162Scf00535g00220, Peaxi162Scf00535g00222,
Peaxi162Scf00535g00417, Peaxi162Scf00536g00112, Peaxi162Scf00536g00711, Peaxi162Scf00540g00620, Peaxi162Scf00544g00922, Peaxi162Scf00546g00118, Peaxi162Scf00549g10014, Peaxi162Scf00551g00610, Peaxi162Scf00553g00055, Peaxi162Scf00559g00422, Peaxi162Scf00560g00025, Peaxi162Scf00560g00223, Peaxi162Scf00568g00415, Peaxi162Scf00568g00519, Peaxi162Scf00577g00006, Peaxi162Scf00577g00213, Peaxi162Scf00582g00611, Peaxi162Scf00583g00004, Peaxi162Scf00585g00071, Peaxi162Scf00592g00003, Peaxi162Scf00595g00415, Peaxi162Scf00603g00214, Peaxi162Scf00605g00514, Peaxi162Scf00608g00058, Peaxi162Scf00615g00004,
Peaxi162Scf00615g00019, Peaxi162Scf00618g00123, Peaxi162Scf00620g00624, Peaxi162Scf00625g00034, Peaxi162Scf00626g00616, Peaxi162Scf00628g00064, Peaxi162Scf00643g00428, Peaxi162Scf00655g00114, Peaxi162Scf00656g00014, Peaxi162Scf00657g00511, Peaxi162Scf00665g00115, Peaxi162Scf00676g00022, Peaxi162Scf00678g00310, Peaxi162Scf00683g00032, Peaxi162Scf00684g00033, Peaxi162Scf00684g00410, Peaxi162Scf00685g00013, Peaxi162Scf00690g00125, Peaxi162Scf00691g00630, Peaxi162Scf00692g00525, Peaxi162Scf00694g00218, Peaxi162Scf00694g00316, Peaxi162Scf00694g00317, Peaxi162Scf00696g00026, Peaxi162Scf00698g00117,
Peaxi162Scf00699g00518, Peaxi162Scf00700g00030, Peaxi162Scf00700g00533, Peaxi162Scf00701t00051, Peaxi162Scf00721g00003, Peaxi162Scf00723g00054, Peaxi162Scf00724g00059, Peaxi162Scf00734g00047, Peaxi162Scf00736g00427, Peaxi162Scf00738g00012, Peaxi162Scf00738g00032, Peaxi162Scf00738g00218, Peaxi162Scf00739g00012, Peaxi162Scf00739g00214, Peaxi162Scf00740g00424, Peaxi162Scf00763g00046, Peaxi162Scf00763g00330, Peaxi162Scf00765g00015, Peaxi162Scf00767g00068, Peaxi162Scf00781g00049, Peaxi162Scf00783g00226, Peaxi162Scf00783g00313, Peaxi162Scf00796g00117, Peaxi162Scf00803g00218, Peaxi162Scf00815g00020,
Peaxi162Scf00815t00031, Peaxi162Scf00818g00320, Peaxi162Scf00825g00024, Peaxi162Scf00825g00233, Peaxi162Scf00832g00018, Peaxi162Scf00833g00411, Peaxi162Scf00840g00115, Peaxi162Scf00842g00015, Peaxi162Scf00848g00014, Peaxi162Scf00860g00422, Peaxi162Scf00881g00225, Peaxi162Scf00886g00228, Peaxi162Scf00891g00025, Peaxi162Scf00895g00012, Peaxi162Scf00904g00048, Peaxi162Scf00907g00025, Peaxi162Scf00907g00123, Peaxi162Scf00909g00216, Peaxi162Scf00912g00020, Peaxi162Scf00915g00040, Peaxi162Scf00915g00121, Peaxi162Scf00915g00125, Peaxi162Scf00928g00213, Peaxi162Scf00929g00515, Peaxi162Scf00946g00024,
Peaxi162Scf00953g00416, Peaxi162Scf00955g00032, Peaxi162Scf00957g00321, Peaxi162Scf00959g00023, Peaxi162Scf00988g00321, Peaxi162Scf00991g00219, Peaxi162Scf01007g00005, Peaxi162Scf01013g00127, Peaxi162Scf01049g00047, Peaxi162Scf01051g00015, Peaxi162Scf01051g00142, Peaxi162Scf01087g00127, Peaxi162Scf01089g00024, Peaxi162Scf01100g00009, Peaxi162Scf01132g00013, Peaxi162Scf01167g00120, Peaxi162Scf01175g00019, Peaxi162Scf01205g00019, Peaxi162Scf01206g00012, Peaxi162Scf01241g00012, Peaxi162Scf01242g00029, Peaxi162Scf01254g00026, Peaxi162Scf01256g00225, Peaxi162Scf01276g00047, Peaxi162Scf01287g00012,
Peaxi162Scf01290g00241, Peaxi162Scf01305g00029, Peaxi162Scf01309g00018, Peaxi162Scf01312g00064, Peaxi162Scf01365g00027, Peaxi162Scf01371g00005, Peaxi162Scf01372g00045, Peaxi162Scf01414g00011, Peaxi162Scf01419g00112, Peaxi162Scf01550g00016, Peaxi162Scf01615t00001, Peaxi162Scf01644g00016, Peaxi162Scf01650g00036, Peaxi162Scf01713g00018, Peaxi162Scf02133g00004, Peaxi162Scf02295g00024, Peaxi162Scf03648g00013, Peaxi162Scf04031g00016

Regulon: Peaxi162Scf01096g00316 targets
